L-lysine biosynthesis via DAP pathway in Leeuwenhoekiella aequorea

Class: Amino-acid biosynthesis. Proteins placed by automatic annotation (unreviewed entries).

Sub-pathway: (S)-tetrahydrodipicolinate from L-aspartate
Step 1 of 4: aspartate kinase (EC 2.7.2.4). Genes: DSM00_274 (A0A4Q0PCK9), DSM00_311 (A0A4V1KRD4)
  L-aspartate + ATP = 4-phospho-L-aspartate + ADP [RHEA:23776]
Step 1 of 4: aspartate kinase (EC 2.7.2.4); homoserine dehydrogenase (EC 1.1.1.3). Genes: DSM00_2848 (A0A4Q0P2G8), DSM00_2330 (A0A4Q0P4I5)
  L-aspartate + ATP = 4-phospho-L-aspartate + ADP [RHEA:23776]
  L-homoserine + NAD(+) = L-aspartate 4-semialdehyde + NADH + H(+) [RHEA:15757]
  L-homoserine + NADP(+) = L-aspartate 4-semialdehyde + NADPH + H(+) [RHEA:15761]
Step 2 of 4: aspartate-semialdehyde dehydrogenase (EC 1.2.1.11). Genes: asd (DSM00_62, A0A4Q0PC08)
  L-aspartate 4-semialdehyde + phosphate + NADP(+) = 4-phospho-L-aspartate + NADPH + H(+) [RHEA:24284]
Step 3 of 4: 4-hydroxy-tetrahydrodipicolinate synthase (EC 4.3.3.7). Genes: dapA (DSM00_843, A0A4Q0P9K8)
  L-aspartate 4-semialdehyde + pyruvate = (2S,4S)-4-hydroxy-2,3,4,5-tetrahydrodipicolinate + H2O + H(+) [RHEA:34171]
Step 4 of 4: 4-hydroxy-tetrahydrodipicolinate reductase (EC 1.17.1.8). Genes: dapB (DSM00_1210, A0A4Q0PAE3)
  (S)-2,3,4,5-tetrahydrodipicolinate + NADP(+) + H2O = (2S,4S)-4-hydroxy-2,3,4,5-tetrahydrodipicolinate + NADPH + H(+) [RHEA:35331]
  (S)-2,3,4,5-tetrahydrodipicolinate + NAD(+) + H2O = (2S,4S)-4-hydroxy-2,3,4,5-tetrahydrodipicolinate + NADH + H(+) [RHEA:35323]

Sub-pathway: DL-2,6-diaminopimelate from LL-2,6-diaminopimelate
Step 1 of 1: diaminopimelate epimerase (EC 5.1.1.7). Genes: dapF (DSM00_823, A0A4Q0P9I7)
  (2S,6S)-2,6-diaminopimelate = meso-2,6-diaminopimelate [RHEA:15393]

Sub-pathway: L-lysine from DL-2,6-diaminopimelate
Step 1 of 1: diaminopimelate decarboxylase (EC 4.1.1.20). Genes: lysA (DSM00_1447, A0A4Q0PB69)
  meso-2,6-diaminopimelate + H(+) = L-lysine + CO2 [RHEA:15101]
